MapMan bin: Protein biosynthesis > organelle machinery > plastidial ribosome > plastidial ribosome-associated proteins > ribosome biogenesis factor (PAC)
Species: Triticum dicoccoides
Database: MapMan bin assignment (PLAZA 5.0)
Identifier: 17.7.2.3.2
Parent bin: Protein biosynthesis > organelle machinery > plastidial ribosome > plastidial ribosome-associated proteins

Genes assigned to this bin (2):
- LOC119278164 (protein PALE CRESS, chloroplastic-like)
- TRIDC1BG042030
